Organism: Cucumis sativus
Source: MapMan bin assignment (MapMan store resource 536)

Genes assigned to this bin (3):
- csav3_2g003230
- csav3_7g000870
- csav3_4g000680

MapMan bin: Protein translocation > chloroplast > outer envelope TOC translocation system > receptor GTPase (Toc90/120/132/159)
Identifier: 23.1.2.2
Parent bin: Protein translocation > chloroplast > outer envelope TOC translocation system
